Phospholipid metabolism in Aestuariivirga litoralis

Class: Lipid metabolism. Proteins placed by automatic annotation (unreviewed entries).

Member: acyl phosphate:glycerol-3-phosphate acyltransferase (EC 2.3.1.275). Genes: plsY (DK847_10755, A0A2W2AWD2)
  an acyl phosphate + sn-glycerol 3-phosphate = a 1-acyl-sn-glycero-3-phosphate + phosphate [RHEA:34075]
Member: phosphate acyltransferase (EC 2.3.1.274). Genes: plsX (DK847_14295, A0A2W2BSM4)
  a fatty acyl-[ACP] + phosphate = an acyl phosphate + holo-[ACP] [RHEA:42292]
